Acetoin degradation in Prauserella sediminis

Class: Ketone degradation. Proteins placed by automatic annotation (unreviewed entries).

Other members. Genes: FB384_003252 (A0A839XTJ8)
